Dopamine biosynthesis in Gallus gallus

Class: Catecholamine biosynthesis. Proteins placed by automatic annotation (unreviewed entries).

Other members. Genes: tyrosine hydroxylase (Q9PU40)
